Molybdopterin biosynthesis in Oreotrochilus melanogaster

Class: Cofactor biosynthesis. Proteins placed by automatic annotation (unreviewed entries).

Member: molybdopterin molybdotransferase (EC 2.10.1.1); molybdopterin adenylyltransferase (EC 2.7.7.75). Genes: Gphn (OREMEL_R11341, A0A7L3N7X0)
  adenylyl-molybdopterin + molybdate = Mo-molybdopterin + AMP + H(+) [RHEA:35047]
  molybdopterin + ATP + H(+) = adenylyl-molybdopterin + diphosphate [RHEA:31331]
Member: cyclic pyranopterin monophosphate synthase (EC 4.6.1.17); GTP 3',8-cyclase (EC 4.1.99.22). Genes: Mocs1 (OREMEL_R12236, A0A7L3MZW2)
  (8S)-3',8-cyclo-7,8-dihydroguanosine 5'-triphosphate = cyclic pyranopterin phosphate + diphosphate [RHEA:49580]
  GTP + AH2 + S-adenosyl-L-methionine = (8S)-3',8-cyclo-7,8-dihydroguanosine 5'-triphosphate + 5'-deoxyadenosine + L-methionine + A + H(+) [RHEA:49576]
Other members. Genes: Mocs2_1 (OREMEL_R13425, A0A7L3MWB8)
